Organism: Chenopodium quinoa
Source: MapMan bin assignment (PLAZA 5.0)

Scaffold protein (2):
- LOC110692659 (iron-sulfur assembly protein IscA, chloroplastic-like)
- LOC110723913 (iron-sulfur assembly protein IscA, chloroplastic-like)

Scaffold protein (5):
- AUR62021316
- AUR62022780
- AUR62033233
- LOC110732995 (nifU-like protein 1, chloroplastic)
- LOC110734243 (nifU-like protein 1, chloroplastic)

Scaffold protein (2):
- AUR62011020
- LOC110729068 (fe-S cluster assembly factor HCF101, chloroplastic-like)

Redox-dependent regulator (2):
LOC110683548, LOC110688186

Redox-dependent regulator (2):
- LOC110682038 (protein BOLA2-like)
- AUR62017933

MapMan bin: Coenzyme metabolism > iron-sulfur cluster assembly machinery > plastidial SUF system > transfer phase
Identifier: 7.11.1.2
Parent bin: Coenzyme metabolism > iron-sulfur cluster assembly machinery > plastidial SUF system
Child terms with annotated genes: Coenzyme metabolism > iron-sulfur cluster assembly machinery > plastidial SUF system > transfer phase > scaffold protein (SUF-A) (2); Coenzyme metabolism > iron-sulfur cluster assembly machinery > plastidial SUF system > transfer phase > scaffold protein (NFU1/2/3) (5); Coenzyme metabolism > iron-sulfur cluster assembly machinery > plastidial SUF system > transfer phase > scaffold protein (HCF101) (2); Coenzyme metabolism > iron-sulfur cluster assembly machinery > plastidial SUF system > transfer phase > redox-dependent regulator (BolA4) (2); Coenzyme metabolism > iron-sulfur cluster assembly machinery > plastidial SUF system > transfer phase > redox-dependent regulator (BolA2) (2)
